Heme A biosynthesis in Hyphomicrobium facile

Class: Porphyrin-containing compound metabolism. Proteins placed by automatic annotation (unreviewed entries).

Sub-pathway: heme A from heme O
Step 1 of 1: heme a synthase (EC 1.17.99.9). Genes: ctaA (SAMN04488557_1662, A0A1I7ND72)
  Fe(II)-heme o + 2 A + H2O = Fe(II)-heme a + 2 AH2 [RHEA:63388]
